EMBL GEMs Thermoflexibacter ruber GEY DSM 9560: Valine, leucine, and isoleucine metabolism
Organism: Thermoflexibacter ruber GEY DSM 9560
19 reactions and 15 genes.
The model file names no subsystems; reactions are grouped by the subsystem or pathway that their identifiers have in BiGG, VMH, KEGG or MetaCyc, so a group may be only a fragment of its pathway.

- H2O + (S)-3-Hydroxyisobutyryl-CoA → CoA + H+ + 3-Hydroxy-2-methylpropanoate in the cytosol. 3-hydroxyisobutyryl-CoA hydrolase (EC 3.1.2.4), no gene assigned.
- H+ + 2 Pyruvate → (S)-2-Acetolactate + CO2 in the cytosol. Acetolactate synthase (EC 2.2.1.6), encoded by WP_091541071.1 and WP_091541248.1.
- O2 + 2 Isobutyryl-CoA → 2 H2O + 2 2-Methylprop-2-enoyl-CoA in the cytosol. Acyl CoA dehydrogenase  isobutyryl CoA (EC 1.3.99.2), encoded by WP_091543796.1 or WP_091548673.1.
- (R)-2,3-Dihydroxy-3-methylbutanoate → 3-Methyl-2-oxobutanoate + H2O in the cytosol. Dihydroxy-acid dehydratase (2,3-dihydroxy-3-methylbutanoate) (EC 4.2.1.9), encoded by WP_091542386.1.
- 3-Methyl-2-oxobutanoate + Acetyl-CoA + H2O → 3-Carboxy-3-hydroxy-4-methylpentanoate + CoA + H+ in the cytosol. 2-isopropylmalate synthase (EC 2.3.3.13), encoded by WP_091546696.1.
- 2-Isopropylmaleate + H2O ⇌ 3-Carboxy-3-hydroxy-4-methylpentanoate in the cytosol. 2-isopropylmalate hydratase (EC 4.2.1.33), encoded by WP_091539908.1 or (WP_091539908.1 and WP_091546788.1).
- H2O + NAD+ + L-Valine ⇌ 3-Methyl-2-oxobutanoate + H+ + NADH + Ammonium in the cytosol. Valine dehydrogenase (EC 1.4.1.23, 1.4.1.9), encoded by WP_091548672.1.
- 2-Oxoglutarate + L-Valine ⇌ 3-Methyl-2-oxobutanoate + L-Glutamate in the cytosol. Valine transaminase (EC 2.6.1.6), encoded by WP_091540092.1 or WP_091542706.1 or WP_091544975.1.
- 2-Oxoglutarate + L-Isoleucine ⇌ (S)-3-Methyl-2-oxopentanoate + L-Glutamate in the cytosol. Isoleucine transaminase (EC 2.6.1.42), encoded by WP_091540092.1 or WP_091542706.1 or WP_091544975.1.
- 2-Oxoglutarate + L-Leucine ⇌ 4-Methyl-2-oxopentanoate + L-Glutamate in the cytosol. Leucine transaminase (EC 2.6.1.67), encoded by WP_091540092.1 or WP_091542706.1.
- 4-Methyl-2-oxopentanoate + L-Glutamate → 2-Oxoglutarate + L-Leucine in the cytosol. Leucine transaminase (irreversible) (EC 2.6.1.67), encoded by WP_091544975.1.
- H2O + L-Leucine + NAD+ ⇌ 4-Methyl-2-oxopentanoate + H+ + NADH + Ammonium in the cytosol. L leucine dehydrogenase (EC 1.4.1.9), encoded by WP_091548672.1.
- 3-Carboxy-2-hydroxy-4-methylpentanoate + NAD+ → 3-Carboxy-4-methyl-2-oxopentanoate + H+ + NADH in the cytosol. 3-isopropylmalate dehydrogenase (EC 1.1.1.85), encoded by WP_091546940.1.
- 3-Carboxy-4-methyl-2-oxopentanoate + H+ → 4-Methyl-2-oxopentanoate + CO2 in the cytosol. 2-Oxo-4-methyl-3-carboxypentanoate decarboxylation (EC 1.1.1.85), spontaneous (no gene).
- 3-Carboxy-2-hydroxy-4-methylpentanoate ⇌ 2-Isopropylmaleate + H2O in the cytosol. 3-isopropylmalate dehydratase (EC 4.2.1.33), encoded by WP_091539908.1 or (WP_091539908.1 and WP_091546788.1).
- L-Threonine → 2-Oxobutanoate + Ammonium in the cytosol. L-threonine deaminase (EC 4.3.1.19), encoded by WP_091542220.1 or WP_091548116.1.
- 2-Oxobutanoate + H+ + Pyruvate → (S)-2-Aceto-2-hydroxybutanoate + CO2 in the cytosol. 2-aceto-2-hydroxybutanoate synthase (EC 2.2.1.6), encoded by WP_091541071.1 and WP_091541248.1.
- (S)-2-Aceto-2-hydroxybutanoate + H+ + NADPH ⇌ (R)-2,3-Dihydroxy-3-methylpentanoate + NADP+ in the cytosol. Ketol-acid reductoisomerase (2-Acetolactate) (EC 1.1.1.86), no gene assigned.
- (R)-2,3-Dihydroxy-3-methylpentanoate → (S)-3-Methyl-2-oxopentanoate + H2O in the cytosol. Dihydroxy-acid dehydratase (2,3-dihydroxy-3-methylpentanoate) (EC 4.2.1.9), encoded by WP_091542386.1.

Genes: WP_091541071.1, WP_091541248.1, WP_091543796.1, WP_091548673.1, WP_091542386.1, WP_091540092.1, WP_091542706.1, WP_091544975.1, WP_091546940.1, WP_091539908.1, WP_091546788.1, WP_091546696.1, WP_091548672.1, WP_091542220.1, WP_091548116.1